Organism: Zoogloea oleivorans. Proteins placed by automatic annotation (unreviewed entries).

Other members. Genes: ETQ85_10800 (A0A6C2CY65)

Pathway: lipooligosaccharide biosynthesis (bacterial outer membrane biogenesis) in Zoogloea oleivorans.
